# D-Amino acid metabolism - Syngnathus scovelli (Gulf pipefish)
KEGG pathway sscv00470
Organism: Syngnathus scovelli (Gulf pipefish) (Eukaryotes > Animals > Fishes > other Teleostei)
Derived from the reference map by orthology, which does not show that the pathway is active here.
Class: Metabolism > Metabolism of other amino acids

Reactions:
  cis-4-Hydroxy-D-proline => 1-Pyrroline-4-hydroxy-2-carboxylate. cis-4-Hydroxy-D-proline + Oxygen <=> 1-Pyrroline-4-hydroxy-2-carboxylate + Hydrogen peroxide (R04221, EC 1.4.3.3). Catalysed by D-amino-acid oxidase: 125993710.
  D-Ornithine => 5-Amino-2-oxopentanoic acid. D-Ornithine + H2O + Oxygen <=> 5-Amino-2-oxopentanoic acid + Ammonia + Hydrogen peroxide (R02457, EC 1.4.3.3). Catalysed by D-amino-acid oxidase: 125993710.
  D-Arginine => 5-Guanidino-2-oxopentanoate. D-Arginine + H2O + Oxygen <=> 5-Guanidino-2-oxopentanoate + Ammonia + Hydrogen peroxide (R02923, EC 1.4.3.3). Catalysed by D-amino-acid oxidase: 125993710.
  D-Aspartate => Oxaloacetate. D-Aspartate + H2O + Oxygen <=> Oxaloacetate + Ammonia + Hydrogen peroxide (R00359, EC 1.4.3.1). Catalysed by D-aspartate oxidase: ddo (125981061).
  D-Glutamine => D-Glutamate. D-Glutamine + H2O <=> D-Glutamate + Ammonia (R01579, EC 3.5.1.2). Catalysed by glutaminase: gls2a (125989324), glsb (125973516), glsa (125988272).
  D-Serine <=> Pyruvate. D-Serine <=> Pyruvate + Ammonia (R00221, EC 4.3.1.18). Catalysed by D-serine ammonia-lyase: zgc:162816 (125984838).
  D-Proline => 1-Pyrroline-2-carboxylate. D-Proline + Oxygen <=> 1-Pyrroline-2-carboxylate + Hydrogen peroxide (R02894, EC 1.4.3.3). Catalysed by D-amino-acid oxidase: 125993710.

Compounds on the reference map, across all species:
Pyruvate; L-Glutamate; 2-Oxoglutarate; Oxaloacetate; Glycine; L-Alanine; L-Lysine; L-Aspartate; L-Arginine; L-Glutamine; L-Serine; L-Methionine; L-Ornithine; L-Phenylalanine; Acetaldehyde; L-Cysteine; D-Alanine; Putrescine; L-Histidine; L-Proline; Phenylpyruvate; L-Threonine; D-Glutamate; D-Aspartate; 5-Aminopentanoate; 2,5-Dioxopentanoate; D-Ornithine; N-Acetyl-L-glutamate; LL-2,6-Diaminoheptanedioate; meso-2,6-Diaminoheptanedioate; UDP-N-acetylmuramoyl-L-alanyl-D-glutamate; D-Lysine; D-Serine; D-Proline; D-Arginine; D-Cysteine; D-Glutamine; D-Threonine; D-Methionine; D-Alanyl-D-alanine; 5-Amino-2-oxopentanoic acid; Hydroxyproline; 4-Methylthio-2-oxobutanoic acid; Bacitracin; Cadaverine; D-Lombricine; 5-Oxo-D-proline; D-Phenylalanine; N-Phospho-D-lombricine; 6-Amino-2-oxohexanoate; 2-Amino-4-oxopentanoic acid; cis-4-Hydroxy-D-proline; 1-Pyrroline-2-carboxylate; 5-Guanidino-2-oxopentanoate; 5-D-Glutamyl-D-glutamyl-peptide; (2R,4S)-2,4-Diaminopentanoate; O-D-Alanyl-poly(ribitol phosphate); 1-Pyrroline-4-hydroxy-2-carboxylate; D-Alanyl-alanyl-poly(glycerolphosphate); (2R,5S)-2,5-Diaminohexanoate; N-Acetyl-D-phenylalanine; 2-Amino-5-oxohexanoate; Linatine; 2-Oxo-4-hydroxy-5-aminovalerate; Pyrrole-2-carboxylate; D-Histidine; Staphylopine; (2S)-2-Amino-4-{[(1R)-1-carboxy-2-(1H-imidazol-4-yl)ethyl]amino}butanoate; N-Acetyl-D-glutamate

Related pathways:
  Glycolysis / Gluconeogenesis; Citrate cycle (TCA cycle); Alanine, aspartate and glutamate metabolism; Glycine, serine and threonine metabolism; Cysteine and methionine metabolism; Lysine degradation; Arginine and proline metabolism; Histidine metabolism; Phenylalanine metabolism; Pyruvate metabolism
